Organism: Sphingosinithalassobacter tenebrarum zrk23, genome GCF_011057975.1 (Alphaproteobacteria); 4 of 37 orthologous groups of one pathway present.

- MltE, Lytic murein transglycosylase or regulatory protein (may contain LysM/invasin domain), includes type III secretion system proteins IagB/IpgF/YsaH (COG0741): G5C33_RS01465 (WP_165325582.1, 288 aa), G5C33_RS09700 (WP_165327024.1, 669 aa), G5C33_RS11565 (WP_228275293.1, 601 aa)
- SctL, Flagellar biosynthesis/Type III secretion system stator protein FliH/YscL/OrgB/HrpE, SctL family (COG1317): G5C33_RS02240 (WP_165325720.1, 260 aa), G5C33_RS07735 (WP_165326690.1, 235 aa)
- SctN, Flagellar biosynthesis/Type III secretion system ATPase FliI/YscN/InvC/EscN, SctN family (COG1157): G5C33_RS02245 (WP_165325721.1, 443 aa), G5C33_RS07600 (WP_165326665.1, 447 aa)
- SctQ, Flagellar biosynthesis/Type III secretion system protein FliN/YscQ/SpaO/HrcQ, SctQ family (COG1886): G5C33_RS02270 (WP_165325726.1, 99 aa), G5C33_RS07720 (WP_228275232.1, 121 aa), G5C33_RS07835 (WP_165326709.1, 78 aa)
Not found in this genome: FlgN (COG3418), LcrH (COG6021), LcrQ (COG6030), SctA (COG6009), SctB (COG6010), SctD (COG6011), SctE (COG5613), SctF (COG6012), SctG (COG3126), SctI (COG6013), SctJ (COG4669), SctK (COG6014), SctO (COG6015), SctP (COG6016), SctR (COG4790), SctS (COG4794), SctT (COG4791), SctU (COG4792), SctV (COG4789), SctW (COG6017), SycN (COG6023), TyeA (COG6024), YlqH (COG2257), YopE (COG6025), YopH (COG5599), YopM (COG4886), YopP (COG6026), YopR (COG6028), YopT (COG6029), YscB (COG6020), YscE (COG6019), YscG (COG6018), YscX (COG6022)

Pathway or system: Type III secretion system.
